# Two-component system - Marinobacterium rhizophilum
KEGG pathway mrz02020
Organism: Marinobacterium rhizophilum (Prokaryotes > Bacteria > other Gammaproteobacteria > Marinobacterium)
Projected from a reference pathway through KEGG orthologs, so not all of it need apply to this organism.
Class: Environmental Information Processing > Signal transduction

Two-component signal transduction systems enable bacteria to sense, respond, and adapt to changes in their environment or in their intracellular state. Each two-component system consists of a sensor protein-histidine kinase (HK) and a response regulator (RR). In the prototypical two-component pathway, the sensor HK phosphorylates its own conserved His residue in response to a signal(s) in the environment. Subsequently, the phosphoryl group of HK is transferred onto a specific Asp residue on the RR. The activated RR can then effect changes in cellular physiology, often by regulating gene expression. Two-component pathways thus often enable cells to sense and respond to stimuli by inducing changes in transcription.

Interactions and regulation (reference wiring, genes placed by orthology):
* Key: -> activation, -| inhibition, => induced expression, =| repressed expression, --- binding, -+- dissociation, ..> indirect effect, -/- lost interaction, ... state change.
* Orthophosphate is linked to phoR (relation type not given)
* phoR -> phoB (phosphorylation)
* KDW95_15585 [cpxR] => KDW95_21570 [degP]/KDW95_22070 [degP]
* KDW95_20000 [tctE] -> KDW95_19995 [tctD]/KDW95_02880 [tctD] (phosphorylation)
* KDW95_19995 [tctD]/KDW95_02880 [tctD] => KDW95_19390 [tctA] group (KDW95_19390 [tctA], KDW95_20200 [tctA], KDW95_22325 [tctA], KDW95_02590 [tctA], KDW95_02895 [tctA], KDW95_14015 [tctA], KDW95_15320 [tctA], KDW95_18355 [tctA], KDW95_19915 [tctA], KDW95_19975 [tctA], KDW95_02630 [tctA]); KDW95_14010 [tctB] group (KDW95_14010 [tctB], KDW95_18360 [tctB], KDW95_22320 [tctB], KDW95_19910 [tctB]); KDW95_14005 [tctC] group (KDW95_14005 [tctC], KDW95_22315 [tctC], KDW95_02885 [tctC], KDW95_18365 [tctC], KDW95_19980 [tctC], KDW95_20210 [tctC], KDW95_15330 [tctC], KDW95_19905 [tctC], KDW95_19380 [tctC])
* Nitrogen is linked to glnL (relation type not given)
* glnL -> glnG (phosphorylation)
* glnG => glnA group (glnA, KDW95_14605 [glnA], KDW95_16195 [glnA], KDW95_23285 [glnA], KDW95_04650 [glnA])
* KDW95_21305 [atoC] => bktB group (bktB, KDW95_09555 [ACAT], KDW95_16655 [ACAT], KDW95_01025 [ACAT], KDW95_01165 [ACAT], KDW95_01185 [ACAT], KDW95_01630 [ACAT], KDW95_05110 [ACAT])
* KDW95_02035 [glrK] -> the complex of KDW95_02025 [glrR] + KDW95_10355 [rpoN] (phosphorylation)
* AI-2 is linked to KDW95_09580 [luxP] (relation type not given)
* Oxygen is linked to KDW95_03620 [fixL] (relation type not given)
* KDW95_03620 [fixL] -> KDW95_03615 [fixJ] (phosphorylation)
* KDW95_12020 [flrA] => KDW95_12015 [flrB]
* KDW95_12015 [flrB] -> KDW95_12010 [flrC] (phosphorylation)
* KDW95_10355 [rpoN] => KDW95_12015 [flrB]
* KDW95_13510 [regB] -> KDW95_13515 [regA] (phosphorylation)
* KDW95_13515 [regA] => petA; KDW95_10950 [CYTB]; KDW95_10945 [CYC1]; ccoN; ccoO; KDW95_06575 [ccoQ]; ccoP; KDW95_21295 [cydA]; cydB
* flgM -| KDW95_11880 [fliA]

Genes:
* phoR (KDW95_16335): phosphate regulon sensor histidine kinase PhoR [K07636; EC 2.7.13.3]
* phoB (KDW95_16340): phosphate regulon transcriptional regulator PhoB [K07657]
* KDW95_16380: phosphate ABC transporter substrate-binding protein PstS family protein [K02040]
* KDW95_15010: response regulator transcription factor [K07660]
* KDW95_15585: response regulator transcription factor [K07662]
* KDW95_21570: DegQ family serine endoprotease [K04771; EC 3.4.21.107]
* KDW95_22070: Do family serine endopeptidase [K04771; EC 3.4.21.107]
* KDW95_11880: RNA polymerase sigma factor FliA [K02405]
* KDW95_11875: flagellar motor protein [K02556]
* pomA (KDW95_14200): flagellar motor protein PomA [K02556]
* KDW95_20000: sensor histidine kinase N-terminal domain-containing protein [K07649; EC 2.7.13.3]
* KDW95_19995: response regulator transcription factor [K07774]
* KDW95_02880: response regulator transcription factor [K07774]
* KDW95_19390: tripartite tricarboxylate transporter permease [K07793]
* KDW95_20200: tripartite tricarboxylate transporter permease [K07793]
* KDW95_22325: tripartite tricarboxylate transporter permease [K07793]
* KDW95_02590: tripartite tricarboxylate transporter permease [K07793]
* KDW95_02895: tripartite tricarboxylate transporter permease [K07793]
* KDW95_14015: tripartite tricarboxylate transporter permease [K07793]
* KDW95_15320: tripartite tricarboxylate transporter permease [K07793]
* KDW95_18355: tripartite tricarboxylate transporter permease [K07793]
* KDW95_19915: tripartite tricarboxylate transporter permease [K07793]
* KDW95_19975: tripartite tricarboxylate transporter permease [K07793]
* KDW95_02630: tripartite tricarboxylate transporter permease [K07793]
* KDW95_14010: tripartite tricarboxylate transporter TctB family protein [K07794]
* KDW95_18360: tripartite tricarboxylate transporter TctB family protein [K07794]
* KDW95_22320: tripartite tricarboxylate transporter TctB family protein [K07794]
* KDW95_19910: tripartite tricarboxylate transporter [K07794]
* KDW95_14005: tripartite tricarboxylate transporter substrate binding protein [K07795]
* KDW95_22315: tripartite tricarboxylate transporter substrate binding protein [K07795]
* KDW95_02885: tripartite tricarboxylate transporter substrate binding protein [K07795]
* KDW95_18365: tripartite tricarboxylate transporter substrate binding protein [K07795]
* KDW95_19980: tricarboxylate transporter [K07795]
* KDW95_20210: tripartite tricarboxylate transporter substrate binding protein [K07795]
* KDW95_15330: tripartite tricarboxylate transporter substrate binding protein [K07795]
* KDW95_19905: ABC transporter substrate-binding protein [K07795]
* KDW95_19380: tripartite tricarboxylate transporter substrate binding protein [K07795]
* KDW95_17935: COX15/CtaA family protein [K02259; EC 1.17.99.9]
* dnaA (KDW95_16040): chromosomal replication initiator protein DnaA [K02313]
* KDW95_15075: M15 family metallopeptidase [K08641; EC 3.4.13.22]
* KDW95_09620: response regulator transcription factor [K07684]
* KDW95_04685: response regulator transcription factor [K07689]
* csrA (KDW95_12885): carbon storage regulator CsrA [K03563]
* KDW95_22965: CpaF family protein [K02283; EC 7.4.2.8]
* KDW95_13435: [protein-PII] uridylyltransferase [K00990; EC 2.7.7.59]
* glnL (KDW95_18425): nitrogen regulation protein NR(II) [K07708; EC 2.7.13.3]
* glnG (KDW95_18430): nitrogen regulation protein NR(I) [K07712]
* KDW95_14605: glutamine synthetase [K01915; EC 6.3.1.2]
* KDW95_16195: glutamine synthetase [K01915; EC 6.3.1.2]
* glnA (KDW95_18420): glutamate--ammonia ligase [K01915; EC 6.3.1.2]
* KDW95_23285: glutamine synthetase III [K01915; EC 6.3.1.2]
* KDW95_04650: glutamine synthetase [K01915; EC 6.3.1.2]
* KDW95_16680: sigma-54-dependent Fis family transcriptional regulator [K07713]
* KDW95_21305: sigma-54-dependent Fis family transcriptional regulator [K07714]
* KDW95_09555: acetyl-CoA C-acyltransferase [K00626; EC 2.3.1.9]
* KDW95_16655: acetyl-CoA C-acetyltransferase [K00626; EC 2.3.1.9]
* KDW95_01025: acetyl-CoA C-acyltransferase family protein [K00626; EC 2.3.1.9]
* KDW95_01165: acetyl-CoA C-acetyltransferase [K00626; EC 2.3.1.9]
* KDW95_01185: acetyl-CoA C-acyltransferase [K00626; EC 2.3.1.9]
* bktB (KDW95_01260): beta-ketothiolase BktB [K00626; EC 2.3.1.9]
* bktB (KDW95_01500): beta-ketothiolase BktB [K00626; EC 2.3.1.9]
* KDW95_01630: acetyl-CoA C-acetyltransferase [K00626; EC 2.3.1.9]
* KDW95_05110: acetyl-CoA C-acyltransferase family protein [K00626; EC 2.3.1.9]
* bktB (KDW95_05655): beta-ketothiolase BktB [K00626; EC 2.3.1.9]
* KDW95_17045: sigma-54-dependent Fis family transcriptional regulator [K10126]
* KDW95_05885: sigma-54-dependent Fis family transcriptional regulator [K10126]
* KDW95_10355: RNA polymerase factor sigma-54 [K03092]
* KDW95_02035: HAMP domain-containing histidine kinase [K07711; EC 2.7.13.3]
* KDW95_02025: sigma 54-interacting transcriptional regulator [K07715]
* KDW95_07075: protein-glutamate O-methyltransferase CheR [K00575; EC 2.1.1.80]
* KDW95_12130: response regulator [K03412; EC 3.1.1.61, 3.5.1.44]
* KDW95_07070: chemotaxis protein CheB [K03412; EC 3.1.1.61, 3.5.1.44]
* KDW95_09580: substrate-binding domain-containing protein [K10910]
* KDW95_17050: TRAP transporter substrate-binding protein [K11688]
* KDW95_17055: TRAP transporter small permease subunit [K11689]
* KDW95_17975: TRAP transporter small permease [K11689]
* KDW95_17060: TRAP transporter large permease [K11690]
* KDW95_01050: TRAP transporter large permease subunit [K11690]
* KDW95_11465: TRAP transporter large permease subunit [K11690]
* KDW95_20535: TRAP transporter large permease [K11690]
* KDW95_21070: TRAP transporter large permease [K11690]
* KDW95_21085: TRAP transporter large permease subunit [K11690]
* KDW95_21225: TRAP transporter large permease [K11690]
* KDW95_03620: PAS domain S-box protein [K14986; EC 2.7.13.3]
* KDW95_03615: response regulator transcription factor [K14987]
* KDW95_12020: sigma-54-dependent Fis family transcriptional regulator [K10941]
* KDW95_12015: PAS domain-containing protein [K10942; EC 2.7.13.3]
* KDW95_12010: sigma-54-dependent Fis family transcriptional regulator [K10943]
* KDW95_07455: glutaminase [K01425; EC 3.5.1.2]
* KDW95_13510: HAMP domain-containing histidine kinase [K15011; EC 2.7.13.3]
* KDW95_13515: response regulator transcription factor [K15012]
* petA (KDW95_10955): ubiquinol-cytochrome c reductase iron-sulfur subunit [K00411; EC 7.1.1.8]
* KDW95_10950: cytochrome bc complex cytochrome b subunit [K00412]
* KDW95_10945: cytochrome c1 [K00413]
* ccoN (KDW95_06565): cytochrome-c oxidase, cbb3-type subunit I [K00404; EC 7.1.1.9]
* ccoO (KDW95_06570): cytochrome-c oxidase, cbb3-type subunit II [K00405]
* KDW95_06575: cbb3-type cytochrome c oxidase subunit 3 [K00407]
* ccoP (KDW95_06580): cytochrome-c oxidase, cbb3-type subunit III [K00406]
* KDW95_21295: cytochrome ubiquinol oxidase subunit I [K00425; EC 7.1.1.7]
* cydB (KDW95_21290): cytochrome d ubiquinol oxidase subunit II [K00426; EC 7.1.1.7]
* KDW95_02235: TolC family outer membrane protein [K12340]
* KDW95_07865: low molecular weight phosphotyrosine protein phosphatase [K25307; EC 3.1.3.48]
* wecB (KDW95_15220): UDP-N-acetylglucosamine 2-epimerase (non-hydrolyzing) [K01791; EC 5.1.3.14]
* wecC (KDW95_15215): UDP-N-acetyl-D-mannosamine dehydrogenase [K02472; EC 1.1.1.336]
* KDW95_03040: PAS domain-containing protein [K20975; EC 2.7.13.3]
* flgM (KDW95_12115): flagellar biosynthesis anti-sigma factor FlgM [K02398]

Compounds on the reference map, across all species:
Oxygen; Orthophosphate; L-Glutamate; D-Glucose; Manganese; Oxaloacetate; Zinc cation; Succinate; L-Aspartate; L-Glutamine; Copper; Nitrite; D-Glucose 6-phosphate; Fumarate; (S)-Malate; Citrate; Acetoacetate; CO; Potassium cation; Nitrate; Hydrogen; Nickel; Magnesium cation; Ubiquinone; Nitric oxide; L-Noradrenaline; Nitrogen; L-Adrenaline; Menaquinone; L-Fucose; Trimethylamine N-oxide; Bacitracin; Tetrathionate; (3R)-3-Hydroxydodecanoyl-[acyl-carrier protein]; 2-Demethylmenaquinone; Fe-enterobactin; Vancomycin; Lead; Polymyxin B; N-(3-(S)-Hydroxybutyryl)homoserine lactone; 3-Hydroxy-palmitic acid methyl ester; Ramoplanin A2; Colistin sulfate; Fe3+; AI-2; 3',5'-Cyclic diGMP; CAI-1; 12-Methyltetradecanoic acid; cis-11-Methyl-2-dodecenoic acid; AIP-1; CSP; AIP-2; AIP-3; AIP-4; AgrD1 peptide

Related pathways:
* Oxidative phosphorylation; Peptidoglycan biosynthesis; Nitrogen metabolism; Bacterial chemotaxis; Flagellar assembly; Bacterial secretion system
